Organism: Chlamydomonas reinhardtii
Source: MapMan bin assignment (MapMan 3, JGI v5.5)

Ribose 5-phosphate isomerase;PS (2):
- CHLRE_07g314600v5 (uncharacterized protein)
- CHLRE_03g187450v5 (uncharacterized protein)

Transaldolase (2):
CHLRE_01g032650v5, CHLRE_14g630847v5

Ribulose-phosphate 3-epimerase (1):
CHLRE_02g116450v5

Transketolase;PS (1):
CHLRE_02g080200v5

MapMan bin: OPP > non-reductive PP
Identifier: 7.2
Parent bin: OPP
Child terms with annotated genes: OPP > non-reductive PP > ribose 5-phosphate isomerase;PS (2); OPP > non-reductive PP > transaldolase (2); OPP > non-reductive PP > ribulose-phosphate 3-epimerase (1); OPP > non-reductive PP > transketolase;PS (1)
